A KEGG organism pathway
Organism: Streptomyces liliifuscus (Prokaryotes > Bacteria > Actinomycetota > Streptomyces)
The steps and any description are KEGG's general ones. This genome's genes are matched to them by orthology.

[Reaction sequence 1]
1. Pyruvate + Thiamin diphosphate => 2-(alpha-Hydroxyethyl)thiamine diphosphate. Pyruvate + Thiamin diphosphate <=> 2-(alpha-Hydroxyethyl)thiamine diphosphate + CO2 (R00014, EC 1.2.4.1). Catalysed by pyruvate dehydrogenase E1 component: aceE (JEQ17_32125), aceE (JEQ17_33520).
2. 2-(alpha-Hydroxyethyl)thiamine diphosphate + Enzyme N6-(lipoyl)lysine <=> [Dihydrolipoyllysine-residue acetyltransferase] S-acetyldihydrolipoyllysine + Thiamin diphosphate (R03270, EC 1.2.4.1). Catalysed by pyruvate dehydrogenase E1 component: aceE.
3. [Dihydrolipoyllysine-residue acetyltransferase] S-acetyldihydrolipoyllysine <=> Acetyl-CoA + Enzyme N6-(dihydrolipoyl)lysine. Acetyl-CoA + Enzyme N6-(dihydrolipoyl)lysine <=> CoA + [Dihydrolipoyllysine-residue acetyltransferase] S-acetyldihydrolipoyllysine (R02569, EC 2.3.1.12). Catalysed by pyruvate dehydrogenase E2 component (dihydrolipoyllysine-residue acetyltransferase): sucB (JEQ17_33530).
Alternative to steps 1-3: Pyruvate => Acetyl-CoA. Pyruvate + CoA + NAD+ <=> Acetyl-CoA + CO2 + NADH + H+ (R00209, EC 1.2.1.104). Catalysed by pyruvate dehydrogenase E1 component: aceE; dihydrolipoyl dehydrogenase: lpdA (JEQ17_33535); pyruvate dehydrogenase E2 component (dihydrolipoyllysine-residue acetyltransferase): sucB. Alternatively: 2 Reduced ferredoxin + Acetyl-CoA + CO2 + 2 H+ <=> 2 Oxidized ferredoxin + Pyruvate + CoA (R01196, EC 1.2.7.11). Catalysed by 2-oxoglutarate/2-oxoacid ferredoxin oxidoreductase subunit alpha: JEQ17_27445; 2-oxoglutarate/2-oxoacid ferredoxin oxidoreductase subunit beta: JEQ17_27440.
4. Enzyme N6-(dihydrolipoyl)lysine <=> Enzyme N6-(lipoyl)lysine. Enzyme N6-(dihydrolipoyl)lysine + NAD+ <=> Enzyme N6-(lipoyl)lysine + NADH + H+ (R07618, EC 1.8.1.4). Catalysed by dihydrolipoyl dehydrogenase: lpdA.

[Reaction sequence 2]
1. Acetyl-CoA <=> Acetyl phosphate. Acetyl-CoA + Orthophosphate <=> CoA + Acetyl phosphate (R00230, EC 2.3.1.8). Catalysed by phosphate acetyltransferase: pta (JEQ17_15425).
2. Acetyl phosphate <=> Acetate. ATP + Acetate <=> ADP + Acetyl phosphate (R00315, EC 2.7.2.1). Catalysed by acetate kinase: JEQ17_15430, JEQ17_43780.

[Reaction sequence 3]
1. Phosphoenolpyruvate + CO2 => Oxaloacetate. Orthophosphate + Oxaloacetate <=> H2O + Phosphoenolpyruvate + CO2 (R00345, EC 4.1.1.31). Catalysed by phosphoenolpyruvate carboxylase: ppc (JEQ17_19485).
2. Oxaloacetate <=> (S)-Malate. (S)-Malate + NAD+ <=> Oxaloacetate + NADH + H+ (R00342, EC 1.1.1.37). Catalysed by malate dehydrogenase: JEQ17_18605.

[Further reactions]
Pyruvate <=> Phosphoenolpyruvate. ATP + Pyruvate + Orthophosphate <=> AMP + Phosphoenolpyruvate + Diphosphate (R00206, EC 2.7.9.1). Catalysed by pyruvate, orthophosphate dikinase: JEQ17_31440.
Phosphoenolpyruvate => Pyruvate. ATP + Pyruvate <=> ADP + Phosphoenolpyruvate (R00200, EC 2.7.1.40). Catalysed by pyruvate kinase: pyk (JEQ17_15435), pyk (JEQ17_34505).
Acetyl phosphate => Acetate. Acetyl phosphate + H2O <=> Acetate + Orthophosphate (R00317, EC 3.6.1.7). Catalysed by acylphosphatase: JEQ17_14490.
Acetate <=> Acetyl-CoA. ATP + Acetate + CoA <=> ADP + Acetyl-CoA + Orthophosphate (R00229, EC 6.2.1.13). Catalysed by acetate---CoA ligase (ADP-forming): JEQ17_00275, JEQ17_20545.
Acetate <=> Acetyl adenylate. ATP + Acetate <=> Diphosphate + Acetyl adenylate (R00316, EC 6.2.1.1). Catalysed by acetyl-CoA synthetase: JEQ17_11150, acs (JEQ17_25680).
Acetyl adenylate <=> Acetyl-CoA. Acetyl adenylate + CoA <=> AMP + Acetyl-CoA (R00236, EC 6.2.1.1). Catalysed by acetyl-CoA synthetase: JEQ17_11150, acs.
Acetyl-CoA => Acetoacetyl-CoA. 2 Acetyl-CoA <=> CoA + Acetoacetyl-CoA (R00238, EC 2.3.1.9). Catalysed by acetyl-CoA C-acetyltransferase: JEQ17_03830, JEQ17_03840, JEQ17_08885, JEQ17_15560, JEQ17_19215, JEQ17_26815, JEQ17_44315.
Acetyl-CoA => (S)-Malate. (S)-Malate + CoA <=> Acetyl-CoA + H2O + Glyoxylate (R00472, EC 2.3.3.9). Catalysed by malate synthase: JEQ17_10970, JEQ17_11215.
(S)-Malate <=> Pyruvate. (S)-Malate + NAD+ <=> Pyruvate + CO2 + NADH + H+ (R00214, EC 1.1.1.38). Catalysed by malate dehydrogenase (oxaloacetate-decarboxylating): JEQ17_16175, JEQ17_28835.
Pyruvate => Oxaloacetate. ATP + Pyruvate + HCO3- <=> ADP + Orthophosphate + Oxaloacetate (R00344, EC 6.4.1.1). Catalysed by pyruvate carboxylase: JEQ17_08350.
Pyruvate => Acetate. Pyruvate + Ubiquinone + H2O <=> Acetate + Ubiquinol + CO2 (R03145, EC 1.2.5.1). Catalysed by pyruvate dehydrogenase (quinone): JEQ17_11445.
Acetyl-CoA => Malonyl-CoA. ATP + Acetyl-CoA + HCO3- <=> ADP + Orthophosphate + Malonyl-CoA (R00742, EC 6.4.1.2). Catalysed by acetyl-CoA/propionyl-CoA/long-chain acyl-CoA carboxylase, biotin carboxylase, biotin carboxyl carrier protein: JEQ17_17980.
Acetyl-CoA => alpha-Isopropylmalate. alpha-Isopropylmalate + CoA <=> Acetyl-CoA + 3-Methyl-2-oxobutanoic acid + H2O (R01213, EC 2.3.3.13). Catalysed by 2-isopropylmalate synthase: JEQ17_14835, leuA (JEQ17_31215), leuA (JEQ17_47240).
Phosphoenolpyruvate => Pyruvate. Nucleoside triphosphate + Pyruvate <=> NDP + Phosphoenolpyruvate (R02320, EC 2.7.1.40). Catalysed by pyruvate kinase: pyk.
Oxaloacetate <=> Phosphoenolpyruvate. GTP + Oxaloacetate <=> GDP + Phosphoenolpyruvate + CO2 (R00431, EC 4.1.1.32). Catalysed by phosphoenolpyruvate carboxykinase (GTP): JEQ17_17570.
Oxaloacetate <=> Phosphoenolpyruvate. ITP + Oxaloacetate <=> IDP + Phosphoenolpyruvate + CO2 (R00726, EC 4.1.1.32). Catalysed by phosphoenolpyruvate carboxykinase (GTP): JEQ17_17570.
(S)-Malate <=> Fumarate. (S)-Malate <=> Fumarate + H2O (R01082, EC 4.2.1.2). Catalysed by fumarate hydratase, class I: JEQ17_17290; fumarate hydratase, class II: JEQ17_17295.
(S)-Lactate => Acetate. (S)-Lactate + Oxygen <=> Acetate + CO2 + H2O (R00319, EC 1.13.12.4). Catalysed by lactate 2-monooxygenase: JEQ17_06575.
Ethanol <=> Acetaldehyde. Ethanol + NADP+ <=> Acetaldehyde + NADPH + H+ (R00746, EC 1.1.1.2). Catalysed by alcohol dehydrogenase (NADP+): JEQ17_17865.
Acetaldehyde <=> Acetyl-CoA. Acetaldehyde + CoA + NAD+ <=> Acetyl-CoA + NADH + H+ (R00228, EC 1.2.1.10). Catalysed by acetaldehyde dehydrogenase: JEQ17_43990, JEQ17_44825.
Acetaldehyde <=> Acetate. Acetaldehyde + NAD+ + H2O <=> Acetate + NADH + H+ (R00710, EC 1.2.1.3). Catalysed by aldehyde dehydrogenase (NAD+): JEQ17_04005, JEQ17_18085, JEQ17_25940, JEQ17_32400, JEQ17_36645, JEQ17_44625.
Acetaldehyde <=> Acetate. Acetaldehyde + NADP+ + H2O <=> Acetate + NADPH + H+ (R00711, EC 1.2.1.-). Catalysed by aldehyde dehydrogenase: JEQ17_40560.
Ethanol <=> Acetaldehyde. Ethanol + NAD+ <=> Acetaldehyde + NADH + H+ (R00754, EC 1.1.1.1). Catalysed by S-(hydroxymethyl)glutathione dehydrogenase / alcohol dehydrogenase: JEQ17_32535, JEQ17_36650; alcohol dehydrogenase, propanol-preferring: JEQ17_05465, JEQ17_30020.
(R)-S-Lactoylglutathione => (R)-Lactate. (R)-S-Lactoylglutathione + H2O <=> Glutathione + (R)-Lactate (R01736, EC 3.1.2.6). Catalysed by hydroxyacylglutathione hydrolase: JEQ17_38200.

[Compounds on the reference map, across all species]
Pyruvate; Acetyl-CoA; Acetate; Oxaloacetate; Succinate; Formate; Thiamin diphosphate; Phosphoenolpyruvate; Malonyl-CoA; Acetaldehyde; Fumarate; (S)-Malate; (S)-Lactate; Acetyl phosphate; (R)-Lactate; Acetoacetyl-CoA; (S)-Lactaldehyde; Ethanol; Methylglyoxal; (R)-Lactaldehyde; (R)-2-Hydroxybutane-1,2,4-tricarboxylate; (R)-2-Ethylmalate; alpha-Isopropylmalate; Acetylenedicarboxylate; (R)-S-Lactoylglutathione; 2-Hydroxyethylenedicarboxylate; 2-(alpha-Hydroxyethyl)thiamine diphosphate; Acetyl adenylate; 2-Propylmalate; Enzyme N6-(lipoyl)lysine; Enzyme N6-(dihydrolipoyl)lysine; [Dihydrolipoyllysine-residue acetyltransferase] S-acetyldihydrolipoyllysine

The pathway described above: Pyruvate metabolism - Streptomyces liliifuscus
KEGG pathway slf00620
Class: Metabolism > Carbohydrate metabolism

[Modules complete in this genome]
Phosphate acetyltransferase-acetate kinase pathway, acetyl-CoA => acetate (M00579)
CAM (Crassulacean acid metabolism), dark (M00168)
Pyruvate oxidation, pyruvate => acetyl-CoA (M00307)

[Related pathways]
Glycolysis / Gluconeogenesis; Citrate cycle (TCA cycle); Fatty acid biosynthesis; Alanine, aspartate and glutamate metabolism; Glycine, serine and threonine metabolism; Valine, leucine and isoleucine biosynthesis; Lysine biosynthesis; Glyoxylate and dicarboxylate metabolism; Propanoate metabolism; Butanoate metabolism; Nicotinate and nicotinamide metabolism; Biosynthesis of type II polyketide backbone; Biosynthesis of enediyne antibiotics
